Organism: Arabidopsis thaliana
Source: MapMan bin assignment (PLAZA 5.0)

Component (1):
LSP1

Component (2):
eIFiso4G2, eIFiso4G1

MapMan bin: Protein biosynthesis > translation initiation > mRNA loading > eIF-iso4F unwinding complex
Identifier: 17.4.2.4
Parent bin: Protein biosynthesis > translation initiation > mRNA loading
Child terms with annotated genes: Protein biosynthesis > translation initiation > mRNA loading > eIF-iso4F unwinding complex > component eIF-iso4E (1); Protein biosynthesis > translation initiation > mRNA loading > eIF-iso4F unwinding complex > component eIF-iso4G (2)
